Organism: Rattus norvegicus (translated from human by orthology)
Evidence: text mining, prediction, high-throughput screens or automatic expansion of pathway diagrams; not curated as such by hand

Text-mined or predicted regulation:
Transcription factors without a cited paper, each regulates transcription of [this gene product]: Satb1, Snapc4 [ReMap, DoRothEA confidence D]

Target: A0A0G2K0S9
Identifier: A0A0G2K0S9